Riboflavin metabolism - Caenibius tardaugens
KEGG pathway ntd00740
Organism: Caenibius tardaugens (Prokaryotes > Bacteria > Alphaproteobacteria > Caenibius)
Derived from the reference map by orthology, which does not show that the pathway is active here.
Class: Metabolism > Metabolism of cofactors and vitamins

## Riboflavin biosynthesis, plants and bacteria, GTP => riboflavin/FMN/FAD (module M00125, partly present)
Step 1: GTP => 2,5-Diamino-6-(5-phospho-D-ribosylamino)pyrimidin-4(3H)-one. GTP + 4 H2O <=> Formate + 2,5-Diamino-6-(5-phospho-D-ribosylamino)pyrimidin-4(3H)-one + 2 Orthophosphate (R00425, EC 3.5.4.25). Catalysed by GTP cyclohydrolase II: ribA (EGO55_09660); 3,4-dihydroxy 2-butanone 4-phosphate synthase / GTP cyclohydrolase II: ribB (EGO55_18000).
Step 2: 2,5-Diamino-6-(5-phospho-D-ribosylamino)pyrimidin-4(3H)-one => 5-Amino-6-(5'-phosphoribosylamino)uracil. Reaction R03459. No gene is listed for this step.
Step 3: 5-Amino-6-(5'-phosphoribosylamino)uracil => 5-Amino-6-(5'-phospho-D-ribitylamino)uracil. Reaction R03458. No gene is listed for this step.
Step 4: 5-Amino-6-(5'-phospho-D-ribitylamino)uracil => 5-Amino-6-(1-D-ribitylamino)uracil. Reaction R07280. No gene is listed for this step.
Step 5: New starting compound: D-Ribulose 5-phosphate => L-3,4-Dihydroxybutan-2-one 4-phosphate. D-Ribulose 5-phosphate <=> L-3,4-Dihydroxybutan-2-one 4-phosphate + Formate (R07281, EC 4.1.99.12). Catalysed by 3,4-dihydroxy 2-butanone 4-phosphate synthase / GTP cyclohydrolase II: ribB.
Step 6: 5-Amino-6-(1-D-ribitylamino)uracil + L-3,4-Dihydroxybutan-2-one 4-phosphate => 6,7-Dimethyl-8-(D-ribityl)lumazine. 5-Amino-6-(1-D-ribitylamino)uracil + L-3,4-Dihydroxybutan-2-one 4-phosphate <=> 6,7-Dimethyl-8-(D-ribityl)lumazine + 2 H2O + Orthophosphate (R04457, EC 2.5.1.78). Catalysed by 6,7-dimethyl-8-ribityllumazine synthase: EGO55_17995.
Step 7: 6,7-Dimethyl-8-(D-ribityl)lumazine => Riboflavin. 2 6,7-Dimethyl-8-(D-ribityl)lumazine <=> Riboflavin + 5-Amino-6-(1-D-ribitylamino)uracil (R00066, EC 2.5.1.9). Catalysed by riboflavin synthase: EGO55_03345, EGO55_07935.
Step 8: Riboflavin => FMN. ATP + Riboflavin <=> ADP + FMN (R00549, EC 2.7.1.26). Catalysed by riboflavin kinase / FMN adenylyltransferase: EGO55_08205.
Step 9: FMN => FAD. ATP + FMN <=> Diphosphate + FAD (R00161, EC 2.7.7.2). Catalysed by riboflavin kinase / FMN adenylyltransferase: EGO55_08205.

## Further reactions
  FMN => Riboflavin. FMN + H2O <=> Riboflavin + Orthophosphate (R00548, EC 3.1.3.2). Catalysed by acid phosphatase (class A): EGO55_13610.
  Reduced FMN => Dimethylbenzimidazole. Reduced FMN + Oxygen <=> Dimethylbenzimidazole + D-Erythrose 4-phosphate + H2O (R09083, EC 1.13.11.79). Catalysed by 5,6-dimethylbenzimidazole synthase: bluB (EGO55_18855).
  Dimethylallyl diphosphate => Dimethylallyl phosphate. Dimethylallyl diphosphate + H2O <=> Dimethylallyl phosphate + Orthophosphate (R12896, EC 3.6.1.-). Catalysed by ADP-ribose diphosphatase: EGO55_16405.
